Lipids in Chitinimonas taiwanensis DSM 18899
Subsystem of EMBL GEMs Chitinimonas taiwanensis DSM 18899, a genome-scale metabolic model of Chitinimonas taiwanensis DSM 18899. It holds 6 reactions and 3 genes.
The model file names no subsystems; reactions are grouped by the subsystem or pathway that their identifiers have in BiGG, VMH, KEGG or MetaCyc, so a group may be only a fragment of its pathway.

1. Acetyl CoA C acyltransferase  decanoyl CoA, EC 2.3.1.16
   Acetyl-CoA + Decanoyl CoA ⇌ 3-Oxododecanoyl-CoA + CoA  (cytosol)
   Genes: WP_072427514.1

2. Acetyl CoA C acyltransferase  dodecanoyl CoA
   Acetyl-CoA + Dodecanoyl CoA n C120CoA ⇌ 3-Oxotetradecanoyl-CoA + CoA  (cytosol)
   Genes: WP_072427514.1

3. Acyl CoA dehydrogenase  2 methylbutnoyl CoA, EC 1.3.99.2
   O2 + 2 2-Methylbutanoyl-CoA → 2 H2O + 2 Trans-2-Methylbut-2-enoyl-CoA  (cytosol)
   Genes: WP_072428628.1

4. Acyl CoA dehydrogenase  decanoyl CoA, EC 1.1.1, 1.3.99.3
   NAD+ + Decanoyl CoA ⇌ Trans-Dec-2-enoyl-CoA + H+ + NADH  (cytosol)
   Genes: WP_072428628.1

5. Acyl CoA dehydrogenase  dodecanoyl CoA
   NAD+ + Dodecanoyl CoA n C120CoA ⇌ H+ + NADH + Trans Dodec 2 enoyl CoA  (cytosol)
   Genes: WP_072428628.1

6. 3 hydroxyacyl CoA dehydrogenase
   NAD+ + 3-Hydroxy-2-methylpropanoate → H+ + NADH + S Methylmalonate semialdehyde  (cytosol)
   Genes: WP_072427513.1

Genes: WP_072427514.1, WP_072428628.1, WP_072427513.1